PpGpp biosynthesis in Actinomyces ruminicola

Class: Purine metabolism. Proteins placed by automatic annotation (unreviewed entries).

Sub-pathway: ppGpp from GTP
Step 1 of 2: GTP diphosphokinase (EC 2.7.6.5). Genes: SAMN05216355_10634 (A0A1H0C7U8)
  GTP + ATP = guanosine 3'-diphosphate 5'-triphosphate + AMP [RHEA:22088]
